RNA processing > mRNA silencing > transacting siRNA pathway > regulatory protein (CLSY3/4)
Triticum aestivum, MapMan bin assignment (PLAZA 5.0)

Identifier: 16.9.1.2
Parent bin: RNA processing > mRNA silencing > transacting siRNA pathway

Genes assigned to this bin (9):
LOC123054507, LOC123061480, LOC123061640, LOC123070118, LOC123078563, LOC123127875, LOC123131456, LOC123181895, TraesCS2D03G0104100
